early childhood-onset progressive leukodystrophy
Mus musculus, Rat Genome Database disease ontology annotations

A leukodystrophy characterized by infantile onset of stagnation and regression of motor and language development progressing to complete lack of communication and purposeful movement that has material basis in homozygous mutation in the ACER3 gene on chromosome 11q13.

Identifier: DOID:0070744
Synonyms: ACER3-related condition; alkaline ceramidase 3 deficiency; early childhood-onset progressive leukodystrophy; PLDECO
Parent terms: is a autosomal recessive disease; is a leukodystrophy
Evidence codes: ISO sequence orthology

Genes annotated directly (1):
- Acer3 (alkaline ceramidase 3): ISO from OMIM; ISO from ClinVar PMID:25741868
